AMP biosynthesis via salvage pathway in Peptoanaerobacter stomatis

Class: Purine metabolism. Proteins placed by automatic annotation (unreviewed entries).

Sub-pathway: AMP from ADP
Step 1 of 1: adenylate kinase (EC 2.7.4.3). Genes: adk (HMPREF1143_2263, J6HEJ5)
  AMP + ATP = 2 ADP [RHEA:12973]

Sub-pathway: AMP from adenine
Step 1 of 1: adenine phosphoribosyltransferase (EC 2.4.2.7). Genes: apt (HMPREF1143_1462, J5USG5)
  AMP + diphosphate = 5-phospho-alpha-D-ribose 1-diphosphate + adenine [RHEA:16609]
